Protein modification > phosphorylation > protein serine/threonine phosphatase superfamily
Eragrostis curvula, MapMan bin assignment (PLAZA 5.0)

Identifier: 18.4.25
Parent bin: Protein modification > phosphorylation
Child terms with annotated genes: Protein modification > phosphorylation > protein serine/threonine phosphatase superfamily > PPP Fe-Zn-dependent phosphatase families (53); Protein modification > phosphorylation > protein serine/threonine phosphatase superfamily > PPM/PP2C Mn/Mg-dependent phosphatase families (81)

Protein modification > phosphorylation > protein serine/threonine phosphatase superfamily > PPP Fe-Zn-dependent phosphatase families (53):
EJB05_22604, EJB05_05188, EJB05_03694, EJB05_19177, EJB05_17389, EJB05_24647, EJB05_43736, EJB05_20769, EJB05_33868, EJB05_33609, EJB05_33583, EJB05_00471, EJB05_36573, EJB05_58025, EJB05_22603, EJB05_10047, EJB05_22001, EJB05_07897, EJB05_00527, EJB05_33947, EJB05_22674, EJB05_46805, EJB05_54248, EJB05_13037, EJB05_44534,
EJB05_33054, EJB05_57315, EJB05_48321, EJB05_30574, EJB05_03520, EJB05_55496, EJB05_31166, EJB05_41288, EJB05_03951, EJB05_04917, EJB05_38999, EJB05_33533, EJB05_32483, EJB05_55870, EJB05_30625, EJB05_16266, EJB05_46051, EJB05_33241, EJB05_24640, EJB05_07226, EJB05_03538, EJB05_52278, EJB05_45148, EJB05_00293, EJB05_16270,
EJB05_05422, EJB05_10039, EJB05_13112

Protein modification > phosphorylation > protein serine/threonine phosphatase superfamily > PPM/PP2C Mn/Mg-dependent phosphatase families (81):
EJB05_11752, EJB05_24913, EJB05_47174, EJB05_02996, EJB05_03810, EJB05_19536, EJB05_51457, EJB05_07214, EJB05_39355, EJB05_55643, EJB05_12295, EJB05_02340, EJB05_41440, EJB05_30927, EJB05_03717, EJB05_14549, EJB05_10420, EJB05_37818, EJB05_07621, EJB05_12395, EJB05_19386, EJB05_11751, EJB05_42161, EJB05_54170, EJB05_39552,
EJB05_02339, EJB05_48440, EJB05_36287, EJB05_57570, EJB05_50385, EJB05_45960, EJB05_02326, EJB05_06226, EJB05_43327, EJB05_51068, EJB05_28170, EJB05_34093, EJB05_39568, EJB05_37102, EJB05_36651, EJB05_41751, EJB05_53712, EJB05_45970, EJB05_27547, EJB05_27537, EJB05_51080, EJB05_06948, EJB05_09761, EJB05_39995, EJB05_07184,
EJB05_21701, EJB05_08097, EJB05_19574, EJB05_14582, EJB05_24595, EJB05_51501, EJB05_40930, EJB05_16070, EJB05_54650, EJB05_21181, EJB05_51258, EJB05_04341, EJB05_06252, EJB05_41118, EJB05_51098, EJB05_06997, EJB05_03323, EJB05_43959, EJB05_08150, EJB05_17813, EJB05_30013, EJB05_48446, EJB05_39350, EJB05_25102, EJB05_06436,
EJB05_04382, EJB05_02767, EJB05_38154, EJB05_37791, EJB05_23585, EJB05_53071
